Secondary metabolism > terpenoids > carotenoid biosynthesis > xanthophylls
Beta vulgaris subsp. vulgaris, MapMan bin assignment (MapMan store resource 534)

Identifier: 9.1.6.2
Parent bin: Secondary metabolism > terpenoids > carotenoid biosynthesis
Child terms with annotated genes: Secondary metabolism > terpenoids > carotenoid biosynthesis > xanthophylls > carotenoid hydroxylase activities (4); Secondary metabolism > terpenoids > carotenoid biosynthesis > xanthophylls > violaxanthin de-epoxidase (VDE) (1); Secondary metabolism > terpenoids > carotenoid biosynthesis > xanthophylls > zeaxanthin epoxidase (ZEP) (1); Secondary metabolism > terpenoids > carotenoid biosynthesis > xanthophylls > neoxanthin synthase (ABA4) (1)

Secondary metabolism > terpenoids > carotenoid biosynthesis > xanthophylls > carotenoid hydroxylase activities (4):
bv3_053400_jttk, bv4_080760_ypen, bv6_132270_zngk, bv7_161220_hjdo

Secondary metabolism > terpenoids > carotenoid biosynthesis > xanthophylls > violaxanthin de-epoxidase (VDE) (1):
bv4_076960_rneg

Secondary metabolism > terpenoids > carotenoid biosynthesis > xanthophylls > zeaxanthin epoxidase (ZEP) (1):
bv_003210_fkxn

Secondary metabolism > terpenoids > carotenoid biosynthesis > xanthophylls > neoxanthin synthase (ABA4) (1):
bv2_026900_yyoi
